# CCL19
Organism: Pan troglodytes

Receptors in cell-cell communication lists:
- ACKR4: listed by ConnectomeDB2025; inferred from the human pair; PMID 23341447, 32480426
- CCR10: listed by ConnectomeDB2025; inferred from the human pair; PMID 10706668
- CCR7: listed by ConnectomeDB2025; inferred from the human pair; PMID 11342595, 9153236, 9507024
- CCRL2: listed by ConnectomeDB2025; inferred from the human pair; PMID 20002784